Organism: Tianweitania sediminis. Proteins placed by automatic annotation (unreviewed entries).

Sub-pathway: XMP from xanthine
Step 1 of 1: xanthine phosphoribosyltransferase (EC 2.4.2.22); hypoxanthine phosphoribosyltransferase (EC 2.4.2.8). Genes: gpt (J5Y06_14500, A0A8J7RMI7)
  XMP + diphosphate = xanthine + 5-phospho-alpha-D-ribose 1-diphosphate [RHEA:10800]
  IMP + diphosphate = hypoxanthine + 5-phospho-alpha-D-ribose 1-diphosphate [RHEA:17973]
  GMP + diphosphate = guanine + 5-phospho-alpha-D-ribose 1-diphosphate [RHEA:25424]

Pathway: XMP biosynthesis via salvage pathway (purine metabolism) in Tianweitania sediminis.
